Agmatine biosynthesis in Franzmannia pantelleriensis

Class: Amine and polyamine biosynthesis. Proteins placed by automatic annotation (unreviewed entries).

Sub-pathway: agmatine from L-arginine
Step 1 of 1: arginine decarboxylase (EC 4.1.1.19). Genes: speA (SAMN05192555_112135, A0A1G9SUH0)
  L-arginine + H(+) = agmatine + CO2 [RHEA:17641]
